L-isoleucine biosynthesis in Syntrophotalea carbinolica DSM 2380

Class: Amino-acid biosynthesis. Proteins placed by automatic annotation (unreviewed entries).

Sub-pathway: 2-oxobutanoate from pyruvate
Step 1 of 3: (R)-citramalate synthase (EC 2.3.3.21). Genes: cimA (Pcar_1007, Q3A5U9)
  pyruvate + acetyl-CoA + H2O = (3R)-citramalate + CoA + H(+) [RHEA:19045]

Sub-pathway: L-isoleucine from 2-oxobutanoate
Step 1 of 4: acetolactate synthase (EC 2.2.1.6). Genes: ilvB (Pcar_1910, Q3A3A6), ilvN (Pcar_1909, Q3A3A7)
  2 pyruvate + H(+) = (2S)-2-acetolactate + CO2 [RHEA:25249]
Step 4 of 4: branched-chain-amino-acid transaminase (EC 2.6.1.42). Genes: ilvE (Pcar_2588, Q3A1D1)
  L-valine + 2-oxoglutarate = 3-methyl-2-oxobutanoate + L-glutamate [RHEA:24813]
  L-leucine + 2-oxoglutarate = 4-methyl-2-oxopentanoate + L-glutamate [RHEA:18321]
  L-isoleucine + 2-oxoglutarate = (S)-3-methyl-2-oxopentanoate + L-glutamate [RHEA:24801]

Not placed at a step:
Other members. Genes: ilvC (Pcar_2518, Q3A1K1)
